Organism: Schinkia azotoformans LMG 9581. Proteins placed by automatic annotation (unreviewed entries).

Other members. Genes: BAZO_01982 (K6DLH2)

Pathway: hopanoid biosynthesis (secondary metabolite biosynthesis) in Schinkia azotoformans LMG 9581.
